Organism: Digitaria exilis
Source: MapMan bin assignment (PLAZA 5.0)

Genes assigned to this bin (2):
- Dexi5A01G0019400
- Dexi5B01G0019720

MapMan bin: Cell cycle organisation > germline development > embryogenesis > regulatory factor (GEX3)
Identifier: 13.7.4.2
Parent bin: Cell cycle organisation > germline development > embryogenesis
